L-lysine biosynthesis via AAA pathway in Smittium megazygosporum

Class: Amino-acid biosynthesis. Proteins placed by automatic annotation (unreviewed entries).

Sub-pathway: L-lysine from L-alpha-aminoadipate (fungal route)
Step 1 of 3: L-aminoadipate-semialdehyde dehydrogenase (EC 1.2.1.31); L-2-aminoadipate reductase (EC 1.2.1.95). Genes: BB560_001095 (A0A2T9ZIH1)
  (S)-2-amino-6-oxohexanoate + NADP(+) + H2O = L-2-aminoadipate + NADPH + 2 H(+) [RHEA:12304]
  (S)-2-amino-6-oxohexanoate + NAD(+) + H2O = L-2-aminoadipate + NADH + 2 H(+) [RHEA:12308]
  (S)-2-amino-6-oxohexanoate + AMP + diphosphate + NADP(+) = L-2-aminoadipate + NADPH + ATP + H(+) [RHEA:46936]
Step 3 of 3: saccharopine dehydrogenase (NAD(+), L-lysine-forming) (EC 1.5.1.7). Genes: BB560_005309 (A0A2T9Z6Z5)
  L-saccharopine + NAD(+) + H2O = L-lysine + 2-oxoglutarate + NADH + H(+) [RHEA:12440]
